# Salmonella infection - Numida meleagris (helmeted guineafowl)
KEGG pathway nmel05132
Organism: Numida meleagris (helmeted guineafowl) (Eukaryotes > Animals > Birds > Galliformes)
The steps and any description are KEGG's general ones. This genome's genes are matched to them by orthology.
Class: Human Diseases > Infectious disease: bacterial

## Genes
- PODXL (110392233): podocalyxin isoform X1 [K06817]
- PTPRC (110402743): receptor-type tyrosine-protein phosphatase [K06478; EC 3.1.3.48]
